# INPP5K
Organism: Homo sapiens
Evidence: text mining, prediction, high-throughput screens or automatic expansion of pathway diagrams; not curated as such by hand
Identifier: Q9BT40
Protein name: Inositol polyphosphate 5-phosphatase K

Text-mined or predicted regulation:
- MYOD1 (Myoblast determination protein 1) induces transcription of INPP5K [GEREDB; PMID 20336382]
- Transcription factors without a cited paper, each regulates transcription of INPP5K: CTCF, E2F4, ETS1, FOS, GATA2, HNF4A, STAT1 [PAZAR, DoRothEA confidence D]